One subsystem of Lyngbya_sp__PCC_8106_net_KBase_model (jackmeersman/ComputationalBiologyResearch), a genome-scale metabolic model of Lyngbya sp. PCC 8106: 16 reactions and 6 genes.
The model file names no subsystems; reactions are grouped by the subsystem or pathway that their identifiers have in BiGG, VMH, KEGG or MetaCyc, so a group may be only a fragment of its pathway.

- CTP + KDO → PPi + H+ + CMP-KDO in the cytosol_0. CTP:3-deoxy-D-manno-octulosonate cytidylyltransferase (EC 2.7.7.38), encoded by kb|g.761.peg.989.
- KDO-lipid IV(A) + CMP-KDO → kdo2-lipid iva + H+ + CMP in the cytosol_0. CMP 3 deoxy D manno oct 2 ulosonate KDO lipid IVA 3 deoxy D manno oct 2 ulosonate transferase (EC 2.4.99.13), encoded by unknown gene.
- Dodecanoyl-ACP + kdo2-lipid iva → Lauroyl-KDO2-lipid IV(A) + ACP in the cytosol_0. Endotoxin Synthesis (lauroyl transferase) (EC 2.3.1.-, 2.3.1.241), encoded by unknown gene.
- Lauroyl-KDO2-lipid IV(A) + Myristoyl-ACP → ACP + kdo2-lipid a in the cytosol_0. Endotoxin Synthesis (myristoyl transferase) (EC 2.3.1.-), encoded by unknown gene.
- CMP-KDO + Lipid IV(A) → CMP + H+ + KDO-lipid IV(A) in the cytosol_0. CMP 3 deoxy D manno oct 2 ulosonate lipid IVA 3 deoxy D manno oct 2 ulosonate transferase (EC 2.4.99.12), encoded by unknown gene.
- UDP-N-acetylglucosamine + H+ + HMA → UDP-3-O-(beta-hydroxymyristoyl)-N-acetylglucosamine + ACP in the cytosol_0. 3 Hydroxytetradecanoly acyl carrier protein UDP N acetyl glucosamine 3 O 3 hydroxytetradecanoyltransferase (EC 2.3.1.129), encoded by kb|g.761.peg.4966.
- H2O + UDP-3-O-(beta-hydroxymyristoyl)-N-acetylglucosamine ⇌ Acetate + UDP-3-O-(beta-hydroxymyristoyl)-D-glucosamine in the cytosol_0. UDP 3 O 3R 3 hydroxymyristoyl N acetylglucosamine amidohydrolase (EC 3.5.1.108), encoded by kb|g.761.peg.4148.
- UDP-3-O-(beta-hydroxymyristoyl)-D-glucosamine + HMA → UDP-2,3-bis(3-hydroxytetradecanoyl)glucosamine + ACP in the cytosol_0. 3R 3 hydroxymyristoyl acyl carrier protein UDP 3 O 3R 3 hydroxymyristoyl alpha D glucosamine N acetyltransferase (EC 2.3.1.191), encoded by kb|g.761.peg.85.
- UDP-2,3-bis(3-hydroxytetradecanoyl)glucosamine + Lipid X ⇌ UDP + Lipid A disaccharide in the cytosol_0. UDP 2 3 bis3 hydroxytetradecanoylglucosamine 2 3 bis 3 hydroxytetradecanoyl alpha D glucosaminyl 1 phosphate 2 3 bis3 hydroxytetradecanoyl glucosaminyltransferase (EC 2.4.1.182), encoded by kb|g.761.peg.876 or kb|g.761.peg.5830.
- ATP + Lipid A disaccharide → H+ + Lipid IV(A) + ADP in the cytosol_0. ATP 2 3 2 3 tetrakis3 hydroxytetradecanoyl D glucosaminyl beta D 1 6 glucosaminyl alpha phosphate 4 O phosphotransferase (EC 2.7.1.130), encoded by unknown gene.
- UDP-2,3-bis(3-hydroxytetradecanoyl)glucosamine + H2O → 2 H+ + Lipid X + UMP in the cytosol_0. UDP 2 3 bis3R 3 hydroxymyristoyl alpha D glucosamine 2 3 bis3R 3 hydroxymyristoyl beta D glucosaminyl 1 phosphate phosphohydrolase (EC 3.6.1.54), encoded by unknown gene.
- Sedoheptulose7-phosphate → D-Glycero-D-manno-heptose7-phosphate in the cytosol_0. D glycero beta D manno heptose 7 phosphate aldose ketose isomerase (EC 5.3.1.28), encoded by unknown gene.
- D-Glycero-D-manno-heptose7-phosphate + ATP → H+ + D-Glycero-D-manno-heptose1-7-bisphosphate + ADP in the cytosol_0. ATP D glycero beta D manno heptose 7 phosphate 1 phosphotransferase (EC 2.7.1.167), encoded by unknown gene.
- D-Glycero-D-manno-heptose1-7-bisphosphate + H2O → Phosphate + D-Glycero-D-manno-heptose1-phosphate in the cytosol_0. D glycero beta D manno heptose 1 7 bisphosphate 7 phosphohydrolase (EC 3.1.3.82), encoded by unknown gene.
- D-Glycero-D-manno-heptose1-phosphate + ATP → PPi + ADP-D-glycero-D-manno-heptose in the cytosol_0. ATP D glycero beta D manno heptose 1 phosphate adenylyltransferase (EC 2.7.7.70), encoded by unknown gene.
- ADP-D-glycero-D-manno-heptose → ADP-L-glycero-D-manno-heptose in the cytosol_0. ADP-D-glycero-D-manno-heptose 6-epimerase (EC 5.1.3.20), encoded by unknown gene.

Subsystem: Lipopolysaccharide biosynthesis